serotonin and melatonin biosynthesis

Organism: Volvox carteri
Source: VcarteriCyc enzyme list, placed on PMN pathways by enzyme name (computationally predicted pathway/genome database)

Identifier: PWY-6030
Pathway class: Hormone, Neurotransmitter, and Signaling Molecule Biosynthesis
Evidence in the reference record: computational

Summary (from the reference record of this pathway):
Background Serotonin and melatonin are both derived from the amino acid L-tryptophan. Serotonin is a monoamine neurotransmitter found in the CNS and gut. In the CNS, it is causally involved in the regulation of mood, sleep, appetite, memory and learning [PMID 16615082]. Modulation of serotonin at synapses is the modus operandi of several classes of antidepressants. Serotonin in the periphery is expressed in the enterochromaffin cells of the gastrointestinal tract and regulates gut motility. Released from the enterochromaffin cells, it is taken up by platelets and plays a role in primary homeostasis and cell mediated immune responses [PMID 19630576]. Circulating serotonin derived from peripheral tissues is primarily metabolized in the liver to 5-hydroxyindole acetate, which is excreted in the urine, see serotonin degradation. Melatonin is a hormone regulating a number of different physiological functions including sleep induction, circadian rhythm, oxidative stress and immune response [PMID 9674691]. It is synthesized nocturnally in the pineal gland [PMID 20478436]. About this Pathway The biosynthesis of serotonin and melatonin utilize some common reactions starting from L-tryptophan. Tryptophan hydroxylase catalyzes the rate-limiting step of serotonin biosynthesis, the oxidation of L-tryptophan to 5-hydroxy-L-tryptophan [PMID 12379098]. The reaction, which occurs in the presence of molecular oxygen, requires tetrahydrobiopterin as a cofactor. Aromatic L-amino-acid decarboxylase is a pyridoxal 5-phosphate (PLP)-dependent enzyme that catalyzes the decarboxylation of 5-hydroxy-L-tryptophan to the indoleamine serotonin [PMID 1540578]. Serotonin N-acetyltransferase catalyzes the N-acetylation of serotonin to N-acetylserotonin, the rate-limiting step in melatonin synthesis. It is this enzyme which controls the circadian rhythm of melatonin production by the pineal gland. In all vertebrates, enzyme activity is highest at night time and activity decreases very rapidly upon exposure to light [PMID 9238858]. Rhythms in the mammalian pineal gland are set by afferent information derived from the endogenous clock in the hypothalamic suprachiasmatic nucleus (SCN). Acetylserotonin O-methyltransferase is the last enzyme of the melatonin biosynthesis pathway, catalyzing the transfer of a methyl group from S-adenosyl-L-methionine onto N-acetyl-serotonin, to produce melatonin. Melatonin levels are under strong genetic influence and have heterogeneous expression among individuals [PMID 21517957]. Abnormal melatonin synthesis has been reported as a risk factor for a variety of medical conditions, such as diabetes and psychiatric disorders [PMID 18516223].

Steps:
1. (6R)-L-erythro-5,6,7,8-tetrahydrobiopterin + L-tryptophan + dioxygen => 5-hydroxy-L-tryptophan + 4a-hydroxy-L-erythro-5,6,7,8-tetrahydrobiopterin (EC 1.14.16.4; TRYPTOPHAN-5-MONOOXYGENASE-RXN)
   no enzyme is linked to this step in the database
2. 5-hydroxy-L-tryptophan + H+ => serotonin + CO2 (EC 4.1.1.28; RXN3DJ-170)
   no enzyme is linked to this step in the database
3. acetyl-CoA + serotonin => H+ + coenzyme A + N-acetyl-serotonin (EC 2.3.1.87; RXN3DJ-35528)
   no enzyme is linked to this step in the database
4. S-adenosyl-L-methionine + N-acetyl-serotonin => H+ + S-adenosyl-L-homocysteine + melatonin (EC 2.1.1.4; ACETYLSEROTONIN-O-METHYLTRANSFERASE-RXN)
   enzyme: hydroxyindole O-methyltransferase, encoded by Vocar.0019s0093

Genes (1): Vocar.0019s0093
